Organism: Oceanisphaera profunda. Proteins placed by automatic annotation (unreviewed entries).

Sub-pathway: agmatine from L-arginine
Step 1 of 1: arginine decarboxylase (EC 4.1.1.19). Genes: speA (CBP31_01355, A0A1Y0D2X6)
  L-arginine + H(+) = agmatine + CO2 [RHEA:17641]

Pathway: agmatine biosynthesis (amine and polyamine biosynthesis) in Oceanisphaera profunda.
